A KEGG organism pathway
Organism: Endozoicomonas euniceicola (Prokaryotes > Bacteria > other Gammaproteobacteria > Endozoicomonas)
Derived from the reference map by orthology, which does not show that the pathway is active here.

## Genes
* fliO (NX720_12265): flagellar biosynthetic protein FliO [K02418]
* rpoD (NX720_15065): RNA polymerase sigma factor RpoD [K03086]
* NX720_19575: sigma-54 dependent transcriptional regulator [K10941]
* NX720_16645: RNA polymerase factor sigma-54 [K03092]
* NX720_19585: RNA polymerase sigma factor FliA [K02405]

This pathway is Flagellar assembly - Endozoicomonas euniceicola.
KEGG pathway eei02040
Class: Cellular Processes > Cell motility
